Fatty acid degradation - Flavihumibacter fluvii
KEGG pathway flc00071
Organism: Flavihumibacter fluvii (Prokaryotes > Bacteria > Bacteroidota > Flavihumibacter)
Derived from the reference map by orthology, which does not show that the pathway is active here.
Class: Metabolism > Lipid metabolism

## Reactions
- (S)-3-Hydroxyhexadecanoyl-CoA <=> 3-Oxopalmitoyl-CoA. (S)-3-Hydroxyhexadecanoyl-CoA + NAD+ <=> 3-Oxopalmitoyl-CoA + NADH + H+ (R04737, EC 1.1.1.35). Catalysed by 3-hydroxyacyl-CoA dehydrogenase: KJS93_21380.
- 3-Oxopalmitoyl-CoA <=> Tetradecanoyl-CoA + Acetyl-CoA. Tetradecanoyl-CoA + Acetyl-CoA <=> CoA + 3-Oxopalmitoyl-CoA (R03991, EC 2.3.1.16). Catalysed by acetyl-CoA acyltransferase: KJS93_21105.
- (S)-3-Hydroxytetradecanoyl-CoA <=> 3-Oxotetradecanoyl-CoA. (S)-3-Hydroxytetradecanoyl-CoA + NAD+ <=> 3-Oxotetradecanoyl-CoA + NADH (R04739, EC 1.1.1.35). Catalysed by 3-hydroxyacyl-CoA dehydrogenase: KJS93_21380.
- 3-Oxotetradecanoyl-CoA <=> Lauroyl-CoA + Acetyl-CoA. Lauroyl-CoA + Acetyl-CoA <=> CoA + 3-Oxotetradecanoyl-CoA (R03858, EC 2.3.1.16). Catalysed by acetyl-CoA acyltransferase: KJS93_21105.
- (S)-3-Hydroxydodecanoyl-CoA <=> 3-Oxododecanoyl-CoA. (S)-3-Hydroxydodecanoyl-CoA + NAD+ <=> 3-Oxododecanoyl-CoA + NADH + H+ (R04741, EC 1.1.1.35). Catalysed by 3-hydroxyacyl-CoA dehydrogenase: KJS93_21380.
- 3-Oxododecanoyl-CoA <=> Decanoyl-CoA + Acetyl-CoA. Decanoyl-CoA + Acetyl-CoA <=> CoA + 3-Oxododecanoyl-CoA (R04742, EC 2.3.1.16). Catalysed by acetyl-CoA acyltransferase: KJS93_21105.
- (S)-Hydroxydecanoyl-CoA <=> 3-Oxodecanoyl-CoA. (S)-Hydroxydecanoyl-CoA + NAD+ <=> 3-Oxodecanoyl-CoA + NADH + H+ (R04743, EC 1.1.1.35). Catalysed by 3-hydroxyacyl-CoA dehydrogenase: KJS93_21380.
- 3-Oxodecanoyl-CoA <=> Octanoyl-CoA + Acetyl-CoA. Octanoyl-CoA + Acetyl-CoA <=> CoA + 3-Oxodecanoyl-CoA (R03778, EC 2.3.1.16). Catalysed by acetyl-CoA acyltransferase: KJS93_21105.
- (S)-3-Hydroxyoctanoyl-CoA <=> 3-Oxooctanoyl-CoA. (S)-3-Hydroxyoctanoyl-CoA + NAD+ <=> 3-Oxooctanoyl-CoA + NADH + H+ (R04745, EC 1.1.1.35). Catalysed by 3-hydroxyacyl-CoA dehydrogenase: KJS93_21380.
- 3-Oxooctanoyl-CoA <=> Hexanoyl-CoA + Acetyl-CoA. Hexanoyl-CoA + Acetyl-CoA <=> CoA + 3-Oxooctanoyl-CoA (R04747, EC 2.3.1.16). Catalysed by acetyl-CoA acyltransferase: KJS93_21105.
- (S)-Hydroxyhexanoyl-CoA <=> 3-Oxohexanoyl-CoA. (S)-Hydroxyhexanoyl-CoA + NAD+ <=> 3-Oxohexanoyl-CoA + NADH + H+ (R04748, EC 1.1.1.35). Catalysed by 3-hydroxyacyl-CoA dehydrogenase: KJS93_21380.
- 3-Oxohexanoyl-CoA <=> Butanoyl-CoA + Acetyl-CoA. Acetyl-CoA + Butanoyl-CoA <=> CoA + 3-Oxohexanoyl-CoA (R01177, EC 2.3.1.16, 2.3.1.9). Catalysed by acetyl-CoA C-acetyltransferase: KJS93_06005; acetyl-CoA acyltransferase: KJS93_21105.
- (S)-3-Hydroxybutanoyl-CoA <=> Acetoacetyl-CoA. (S)-3-Hydroxybutanoyl-CoA + NAD+ <=> Acetoacetyl-CoA + NADH + H+ (R01975, EC 1.1.1.35). Catalysed by 3-hydroxyacyl-CoA dehydrogenase: KJS93_21380.
- Acetoacetyl-CoA <=> Acetyl-CoA. 2 Acetyl-CoA <=> CoA + Acetoacetyl-CoA (R00238, EC 2.3.1.16, 2.3.1.9). Catalysed by acetyl-CoA C-acetyltransferase: KJS93_06005; acetyl-CoA acyltransferase: KJS93_21105.
- Hexadecanoic acid <=> Palmitoyl-CoA. ATP + Hexadecanoic acid + CoA <=> AMP + Palmitoyl-CoA + Diphosphate (R01280, EC 6.2.1.3). Catalysed by long-chain-fatty-acid---CoA ligase: KJS93_10390, KJS93_12685, KJS93_14410.
- Glutaryl-CoA => Crotonoyl-CoA. Glutaryl-CoA + FAD <=> FADH2 + Crotonoyl-CoA + CO2 (R02487, EC 1.3.8.6). Catalysed by glutaryl-CoA dehydrogenase: KJS93_01345.
- Primary alcohol <=> Aldehyde. Primary alcohol + NAD+ <=> Aldehyde + NADH + H+ (R00623, EC 1.1.1.1). Catalysed by alcohol dehydrogenase: KJS93_14680.
- Aldehyde <=> Fatty acid. Aldehyde + NAD+ + H2O <=> Fatty acid + NADH + H+ (R00631, EC 1.2.1.3). Catalysed by aldehyde dehydrogenase (NAD+): KJS93_19515.

## Modules complete in this genome
- beta-Oxidation, acyl-CoA synthesis (M00086)
